Pathway: Pyrimidine metabolism - Halorhabdus sp. BNX81
KEGG pathway habn00240
Organism: Halorhabdus sp. BNX81 (Prokaryotes > Archaea > Methanobacteriota > Halorhabdus)
The steps and any description are KEGG's general ones. This genome's genes are matched to them by orthology.
Class: Metabolism > Nucleotide metabolism

De novo pyrimidine biosynthesis, glutamine (+ PRPP) => UMP (module M00051, complete in this genome):
1) L-Glutamine => Carbamoyl phosphate. 2 ATP + L-Glutamine + HCO3- + H2O <=> 2 ADP + Orthophosphate + L-Glutamate + Carbamoyl phosphate (R00575, EC 6.3.5.5). Catalysed by carbamoyl-phosphate synthase large subunit: carB (HBNXHr_1403); carbamoyl-phosphate synthase small subunit: carA (HBNXHr_1146).
2) Carbamoyl phosphate => N-Carbamoyl-L-aspartate. Carbamoyl phosphate + L-Aspartate <=> Orthophosphate + N-Carbamoyl-L-aspartate (R01397, EC 2.1.3.2). Catalysed by aspartate carbamoyltransferase catalytic subunit: pyrB (HBNXHr_1065); aspartate carbamoyltransferase regulatory subunit: pyrI (HBNXHr_1064).
3) N-Carbamoyl-L-aspartate <=> (S)-Dihydroorotate. (S)-Dihydroorotate + H2O <=> N-Carbamoyl-L-aspartate (R01993, EC 3.5.2.3). Catalysed by dihydroorotase: pyrC (HBNXHr_0629).
4) (S)-Dihydroorotate <=> Orotate. (S)-Dihydroorotate + Quinone <=> Orotate + Hydroquinone (R01868, EC 1.3.5.2). Catalysed by dihydroorotate dehydrogenase: pyrD (HBNXHr_2752).
5) Orotate + 5-Phospho-alpha-D-ribose 1-diphosphate <=> Orotidine 5'-phosphate. Orotidine 5'-phosphate + Diphosphate <=> Orotate + 5-Phospho-alpha-D-ribose 1-diphosphate (R01870, EC 2.4.2.10). Catalysed by orotate phosphoribosyltransferase: pyrE (HBNXHr_2710).
6) Orotidine 5'-phosphate => UMP. Orotidine 5'-phosphate <=> UMP + CO2 (R00965, EC 4.1.1.23). Catalysed by orotidine-5'-phosphate decarboxylase: pyrF (HBNXHr_0682).

Pyrimidine deoxyribonucleotide biosynthesis, UDP => dTTP (module M00938, complete in this genome):
1) UDP => dUDP. dUDP + Thioredoxin disulfide + H2O <=> Thioredoxin + UDP (R02018, EC 1.17.4.1). Catalysed by ribonucleoside-diphosphate reductase alpha chain: nrdA (HBNXHr_0322), nrdA2 (HBNXHr_2221); ribonucleoside-diphosphate reductase beta chain: nrdB (HBNXHr_2222).
2) dUDP <=> dUTP. ATP + dUDP <=> ADP + dUTP (R02331, EC 2.7.4.6). Catalysed by nucleoside-diphosphate kinase: ndk (HBNXHr_0835).
3) dUTP => dUMP. dUTP + H2O <=> dUMP + Diphosphate (R02100, EC 3.6.1.23). Catalysed by dUTP diphosphatase: dut (HBNXHr_2688).
4) dUMP => dTMP. 5,10-Methylenetetrahydrofolate + dUMP + NADPH + H+ <=> Tetrahydrofolate + dTMP + NADP+ (R06613, EC 2.1.1.148). Catalysed by thymidylate synthase (FAD): thyX (HBNXHr_1670).
5) dTMP => dTDP. ATP + dTMP <=> ADP + dTDP (R02094, EC 2.7.4.9). Catalysed by dTMP kinase: tmk (HBNXHr_0313).
6) dTDP <=> dTTP. ATP + dTDP <=> ADP + dTTP (R02093, EC 2.7.4.6). Catalysed by nucleoside-diphosphate kinase: ndk.

Pyrimidine ribonucleotide biosynthesis, UMP => UDP/UTP,CDP/CTP (module M00052, complete in this genome):
1) UMP <=> UDP. ATP + UMP <=> ADP + UDP (R00158, EC 2.7.4.22). Catalysed by uridylate kinase: pyrH (HBNXHr_2530).
2) UDP <=> UTP. ATP + UDP <=> ADP + UTP (R00156, EC 2.7.4.6). Catalysed by nucleoside-diphosphate kinase: ndk.
3) UTP => CTP. ATP + UTP + Ammonia <=> ADP + Orthophosphate + CTP (R00571, EC 6.3.4.2). Catalysed by CTP synthase: pyrG (HBNXHr_1136). Alternatively: ATP + UTP + L-Glutamine + H2O <=> ADP + Orthophosphate + CTP + L-Glutamate (R00573, EC 6.3.4.2). Catalysed by CTP synthase: pyrG.
4) CTP <=> CDP. ATP + CDP <=> ADP + CTP (R00570, EC 2.7.4.6). Catalysed by nucleoside-diphosphate kinase: ndk.

Deoxyribonucleotide biosynthesis, ADP/GDP/CDP/UDP => dATP/dGTP/dCTP/dUTP (module M00053, complete in this genome):
1) ADP => dADP. dADP + Thioredoxin disulfide + H2O <=> Thioredoxin + ADP (R02017, EC 1.17.4.1). Catalysed by ribonucleoside-diphosphate reductase alpha chain: nrdA, nrdA2; ribonucleoside-diphosphate reductase beta chain: nrdB.
2) dADP => dATP. ATP + dADP <=> ADP + dATP (R01137, EC 2.7.4.6). Catalysed by nucleoside-diphosphate kinase: ndk.
3) New starting compound: GDP => dGDP. dGDP + Thioredoxin disulfide + H2O <=> GDP + Thioredoxin (R02019, EC 1.17.4.1). Catalysed by ribonucleoside-diphosphate reductase alpha chain: nrdA, nrdA2; ribonucleoside-diphosphate reductase beta chain: nrdB.
4) dGDP => dGTP. ATP + dGDP <=> ADP + dGTP (R01857, EC 2.7.4.6). Catalysed by nucleoside-diphosphate kinase: ndk.
5) New starting compound: CDP => dCDP. dCDP + Thioredoxin disulfide + H2O <=> Thioredoxin + CDP (R02024, EC 1.17.4.1). Catalysed by ribonucleoside-diphosphate reductase alpha chain: nrdA, nrdA2; ribonucleoside-diphosphate reductase beta chain: nrdB.
6) dCDP <=> dCTP. ATP + dCDP <=> ADP + dCTP (R02326, EC 2.7.4.6). Catalysed by nucleoside-diphosphate kinase: ndk.
7) New starting compound: UDP => dUDP. Reaction R02018 (nrdA, nrdA2, nrdB), as in step 1 of module M00938.
8) dUDP <=> dUTP. Reaction R02331 (ndk), as in step 2 of module M00938.

Further reactions:
  Uracil => UMP. UMP + Diphosphate <=> Uracil + 5-Phospho-alpha-D-ribose 1-diphosphate (R00966, EC 2.4.2.9). Catalysed by uracil phosphoribosyltransferase: upp (HBNXHr_0075).
  UMP => Uridine. UMP + H2O <=> Uridine + Orthophosphate (R00963, EC 3.1.3.5). Catalysed by 5'/3'-nucleotidase: surE (HBNXHr_1297).
  Uridine <=> Uracil. Uridine + Orthophosphate <=> Uracil + alpha-D-Ribose 1-phosphate (R01876, EC 2.4.2.3). Catalysed by uridine phosphorylase: udp2 (HBNXHr_1794).
  dUMP => dUDP. ATP + dUMP <=> ADP + dUDP (R02098, EC 2.7.4.9). Catalysed by dTMP kinase: tmk.
  dUMP => Deoxyuridine. dUMP + H2O <=> Deoxyuridine + Orthophosphate (R02102, EC 3.1.3.5). Catalysed by 5'/3'-nucleotidase: surE.
  Deoxyuridine <=> Uracil. Deoxyuridine + Orthophosphate <=> Uracil + 2-Deoxy-D-ribose 1-phosphate (R02484, EC 2.4.2.3). Catalysed by uridine phosphorylase: udp2.
  dTMP => Thymidine. dTMP + H2O <=> Thymidine + Orthophosphate (R01569, EC 3.1.3.5). Catalysed by 5'/3'-nucleotidase: surE.
  UTP => dUTP. UTP + Formate <=> dUTP + CO2 + H2O (R11635, EC 1.1.98.6). Catalysed by ribonucleoside-triphosphate reductase (formate): nrdD (HBNXHr_0010).
  CMP => Cytidine. CMP + H2O <=> Cytidine + Orthophosphate (R00511, EC 3.1.3.5). Catalysed by 5'/3'-nucleotidase: surE.
  CMP <=> CDP. ATP + CMP <=> ADP + CDP (R00512, EC 2.7.4.25). Catalysed by CMP/dCMP kinase: cmk (HBNXHr_2238).
  dCMP => Deoxycytidine. dCMP + H2O <=> Deoxycytidine + Orthophosphate (R01664, EC 3.1.3.5). Catalysed by 5'/3'-nucleotidase: surE.
  dCMP <=> dCDP. ATP + dCMP <=> ADP + dCDP (R01665, EC 2.7.4.25). Catalysed by CMP/dCMP kinase: cmk.
  2'-Deoxy-5-hydroxymethylcytidine-5'-diphosphate => 2'-Deoxy-5-hydroxymethylcytidine-5'-triphosphate. 2'-Deoxy-5-hydroxymethylcytidine-5'-diphosphate + ATP <=> 2'-Deoxy-5-hydroxymethylcytidine-5'-triphosphate + ADP (R00139, EC 2.7.4.6). Catalysed by nucleoside-diphosphate kinase: ndk.
  Deoxycytidine => Deoxyuridine. Deoxycytidine + H2O <=> Deoxyuridine + Ammonia (R02485, EC 3.5.4.5). Catalysed by cytidine deaminase: cdd (HBNXHr_1793).
  dCTP => dUTP. dCTP + H2O <=> dUTP + Ammonia (R02325, EC 3.5.4.13). Catalysed by dCTP deaminase: dcd2 (HBNXHr_1850).
  Cytidine => Uridine. Cytidine + H2O <=> Uridine + Ammonia (R01878, EC 3.5.4.5). Catalysed by cytidine deaminase: cdd.
  CTP => dCTP. CTP + Formate <=> dCTP + CO2 + H2O (R11636, EC 1.1.98.6). Catalysed by ribonucleoside-triphosphate reductase (formate): nrdD.
  3'-UMP => Uridine. 3'-UMP + H2O <=> Uridine + Orthophosphate (R01877, EC 3.1.3.6). Catalysed by 5'/3'-nucleotidase: surE.
  3'-CMP => Cytidine. 3'-CMP + H2O <=> Cytidine + Orthophosphate (R02370, EC 3.1.3.6). Catalysed by 5'/3'-nucleotidase: surE.

Modules complete in this genome:
  De novo pyrimidine biosynthesis, glutamine (+ PRPP) => UMP (M00051)
  Pyrimidine ribonucleotide biosynthesis, UMP => UDP/UTP,CDP/CTP (M00052)
  Deoxyribonucleotide biosynthesis, ADP/GDP/CDP/UDP => dATP/dGTP/dCTP/dUTP (M00053)
  Pyrimidine deoxyribonucleotide biosynthesis, UDP => dTTP (M00938)
